Organism: Mesorhizobium tianshanense. Proteins placed by automatic annotation (unreviewed entries).

Sub-pathway: phosphatidylethanolamine from CDP-diacylglycerol
Step 2 of 2: phosphatidylserine decarboxylase (EC 4.1.1.65). Genes: psd (IQ26_02602, A0A562NZ84)
  a 1,2-diacyl-sn-glycero-3-phospho-L-serine + H(+) = a 1,2-diacyl-sn-glycero-3-phosphoethanolamine + CO2 [RHEA:20828]

Pathway: phosphatidylethanolamine biosynthesis (phospholipid metabolism) in Mesorhizobium tianshanense.
